EMBL GEMs Lactobacillus odoratitofui DSM 19909 JCM 15043: Transport, Outer Membrane
Organism: Lactobacillus odoratitofui DSM 19909 JCM 15043
6 reactions.
The model file names no subsystems; reactions are grouped by the subsystem or pathway that their identifiers have in BiGG, VMH, KEGG or MetaCyc, so a group may be only a fragment of its pathway.

1. Ketogluconate transport via diffusion  extracellular to periplasm (2DHGLCNtex)
   2-Dehydro-D-gluconate [extracellular space] <-> 2-Dehydro-D-gluconate [periplasm]

2. 3OXOADPt LPAREN ex RPAREN (3OXOADPt_ex)
   3-Oxoadipate [extracellular space] <-> 3-Oxoadipate [periplasm]

3. Benzyl alcohol transport via diffusion (extraorganism to periplasm) (BZALCtex)
   Benzyl alcohol [periplasm] <-> Benzyl alcohol [extracellular space]

4. 4-hydroxyphenylacetate transport via diffusion (extracellular to periplasm) (HPAtex)
   4-Hydroxyphenylacetate [extracellular space] <-> 4-Hydroxyphenylacetate [periplasm]

5. Salmochelin S4 Fe III transport via ton system extracellular (SALCHS4FEtonex)
   H+ [periplasm] + Salmochelin-S4-Fe-III [extracellular space] -> H+ [cytosol] + Salmochelin-S4-Fe-III [periplasm]

6. Uridine transport via diffusion (extracellular to periplasm) (URItex)
   Uridine [extracellular space] <-> Uridine [periplasm]